Phosphatidylglycerol biosynthesis in Chinchilla lanigera

Class: Phospholipid metabolism. Proteins placed by automatic annotation (unreviewed entries).

Sub-pathway: phosphatidylglycerol from CDP-diacylglycerol
Step 1 of 2: CDP-diacylglycerol--glycerol-3-phosphate 1-phosphatidyltransferase (EC 2.7.8.5). Genes: PGS1 (A0A8C2YT28)
  a CDP-1,2-diacyl-sn-glycerol + sn-glycerol 3-phosphate = a 1,2-diacyl-sn-glycero-3-phospho-(1'-sn-glycero-3'-phosphate) + CMP + H(+) [RHEA:12593]
